# Xylene degradation - Paenibacillus kribbensis
KEGG pathway pkb00622
Organism: Paenibacillus kribbensis (Prokaryotes > Bacteria > Bacilli > Paenibacillus)
Projected from a reference pathway through KEGG orthologs, so not all of it need apply to this organism.
Class: Metabolism > Xenobiotics biodegradation and metabolism

Reactions
  4-Methylcatechol => 2-Hydroxy-5-methyl-cis,cis-muconic semialdehyde. 4-Methylcatechol + Oxygen <=> 2-Hydroxy-5-methyl-cis,cis-muconic semialdehyde (R05295, EC 1.13.11.2). Catalysed by catechol 2,3-dioxygenase: B4V02_11920.
  2-Hydroxy-5-methyl-cis,cis-muconate <=> 2-Oxo-5-methyl-cis-muconate (R05389, EC 5.3.2.6). Catalysed by 4-oxalocrotonate tautomerase: B4V02_17485.
  2,3-Dihydroxytoluene => 2-Hydroxy-6-keto-2,4-heptadienoate. 2,3-Dihydroxytoluene + Oxygen <=> 2-Hydroxy-6-keto-2,4-heptadienoate (R04089, EC 1.13.11.2). Catalysed by catechol 2,3-dioxygenase: B4V02_11920.
